One subsystem of AGORA2 Clostridium hiranonis TO 931 DSM 13275, a genome-scale metabolic model of Clostridium hiranonis TO 931 DSM 13275, version 2.01: 12 reactions and 9 genes.

reaction | equation | compartment | EC | gene rule | PMID
dCMP deaminase irreversible | dCMP + H2O + H+ → dUMP + Ammonium | cytosol | - | 500633.7.peg.2135 | -
5-Nucleotidase (dUMP) | dUMP + H2O → Deoxyuridine + phosphate | cytosol | 3.1.3.5, 3.1.3.89 | 500633.7.peg.2046 | -
NAD dependent dihydoorotic acid dehydrogenase | (S)-dihydroorotate + NAD+ → H+ + NADH + Orotate | cytosol | - | 500633.7.45_10.peg or 500633.7.46_11.peg | -
DUTP Diphosphatase | dUTP + H2O → dUMP + H+ + Diphosphate | cytosol | 3.6.1.-, 3.6.1.23, 3.6.1.9 | 500633.7.peg.281 | -
5-Nucleotidase (dCMP) | dCMP + H2O → Deoxycytidine + phosphate | cytosol | 3.1.3.5, 3.1.3.89 | 500633.7.peg.2046 | -
Deoxycytidine Deaminase | Deoxycytidine + H2O + H+ → Deoxyuridine + Ammonium | cytosol | 3.5.4.5 | 500633.7.peg.1749 | -
5-Nucleotidase (CMP) | CMP + H2O → Cytidine + phosphate | cytosol | 3.1.3.5, 3.1.3.91 | 500633.7.peg.2046 | -
Cytidine Deaminase | Cytidine + H2O + H+ → Ammonium + Uridine | cytosol | 3.5.4.5 | 500633.7.peg.1749 | -
Pyrimidine-Nucleoside Phosphorylase (Uracil) | phosphate + Uridine ⇌ alpha-D-Ribose 1-phosphate + uracil | cytosol | 2.4.2.2, 2.4.2.3 | 500633.7.peg.2148 | -
5-Nucleotidase (dTMP) | dTMP + H2O → phosphate + Thymidine | cytosol | 3.1.3.35, 3.1.3.5, 3.1.3.89 | 500633.7.peg.2046 | -
P1,P4-Bis(5-nucleosyl)-tetraphosphate nucleotidohydrolase | H2O + P1,P4-Bis(5-uridyl) tetraphosphate; UppppU ⇌ 2 H+ + UMP + UTP | cytosol | 3.6.1.17 | 500633.7.peg.1889 or 500633.7.peg.633 | -
5-Nucleotidase (UMP) | H2O + UMP → phosphate + Uridine | cytosol | 3.1.3.5 | 500633.7.peg.2046 | -

Genes: 500633.7.peg.1749, 500633.7.peg.2135, 500633.7.45_10.peg, 500633.7.46_11.peg, 500633.7.peg.281, 500633.7.peg.2046, 500633.7.peg.2148, 500633.7.peg.1889, 500633.7.peg.633

Subsystem: Pyrimidine catabolism